MapMan bin: RNA processing > mRNA silencing > miRNA pathway > DCL1-HYL1 miRNA biogenesis complex > component TOUGH
Species: Setaria italica
Database: MapMan bin assignment (PLAZA 5.0)
Identifier: 16.9.2.1.4
Parent bin: RNA processing > mRNA silencing > miRNA pathway > DCL1-HYL1 miRNA biogenesis complex

Genes assigned to this bin (1):
- Seita.4G147100
